Organism: Muntiacus reevesi. Proteins placed by automatic annotation (unreviewed entries).

Sub-pathway: L-citrulline from L-ornithine and carbamoyl phosphate
Step 1 of 1: ornithine carbamoyltransferase (EC 2.1.3.3). Genes: FD755_016093 (A0A5N3XEE2)
  carbamoyl phosphate + L-ornithine = L-citrulline + phosphate + H(+) [RHEA:19513]

Sub-pathway: (N(omega)-L-arginino)succinate from L-aspartate and L-citrulline
Step 1 of 1: argininosuccinate synthase (EC 6.3.4.5). Genes: FD755_009143 (A0A5J5MMG9)
  L-citrulline + L-aspartate + ATP = 2-(N(omega)-L-arginino)succinate + AMP + diphosphate + H(+) [RHEA:10932]

Sub-pathway: L-arginine and fumarate from (N(omega)-L-arginino)succinate
Step 1 of 1: argininosuccinate lyase (EC 4.3.2.1). Genes: FD755_005390 (A0A5J5MYH7)
  2-(N(omega)-L-arginino)succinate = fumarate + L-arginine [RHEA:24020]

Sub-pathway: L-ornithine and urea from L-arginine
Step 1 of 1: arginase (EC 3.5.3.1). Genes: FD755_008866 (A0A5J5MN83), FD755_013815 (A0A5N3XQJ3)
  L-arginine + H2O = urea + L-ornithine [RHEA:20569]

Pathway: urea cycle (nitrogen metabolism) in Muntiacus reevesi.
